L-isoleucine biosynthesis in Aspergillus glaucus CBS 516.65

Class: Amino-acid biosynthesis. Proteins placed by automatic annotation (unreviewed entries).

Sub-pathway: 2-oxobutanoate from L-threonine
Step 1 of 1: threonine ammonia-lyase (EC 4.3.1.19). Genes: ASPGLDRAFT_126969 (A0A1L9VIU3)
  L-threonine = 2-oxobutanoate + NH4(+) [RHEA:22108]

Sub-pathway: L-isoleucine from 2-oxobutanoate
Step 1 of 4: acetolactate synthase (EC 2.2.1.6). Genes: ASPGLDRAFT_75970 (A0A1L9VD60), ASPGLDRAFT_123799 (A0A1L9VP34)
  2 pyruvate + H(+) = (2S)-2-acetolactate + CO2 [RHEA:25249]
Step 2 of 4: ketol-acid reductoisomerase (NADP(+)) (EC 1.1.1.86); ketol-acid reductoisomerase [NAD(P)(+)] (EC 1.1.1.383). Genes: ASPGLDRAFT_39383 (A0A1L9V873)
  (2R)-2,3-dihydroxy-3-methylbutanoate + NADP(+) = (2S)-2-acetolactate + NADPH + H(+) [RHEA:22068]
  (2R,3R)-2,3-dihydroxy-3-methylpentanoate + NADP(+) = (S)-2-ethyl-2-hydroxy-3-oxobutanoate + NADPH + H(+) [RHEA:13493]
Step 3 of 4: dihydroxy-acid dehydratase (EC 4.2.1.9). Genes: ASPGLDRAFT_85097 (A0A1L9V8M1)
  (2R)-2,3-dihydroxy-3-methylbutanoate = 3-methyl-2-oxobutanoate + H2O [RHEA:24809]
  (2R,3R)-2,3-dihydroxy-3-methylpentanoate = (S)-3-methyl-2-oxopentanoate + H2O [RHEA:27694]
Step 3 of 4: dihydroxy-acid dehydratase (EC 4.2.1.9). Genes: ASPGLDRAFT_48266 (A0A1L9VGB1), ASPGLDRAFT_44182 (A0A1L9VR71)
  (2R,3R)-2,3-dihydroxy-3-methylpentanoate = (S)-3-methyl-2-oxopentanoate + H2O [RHEA:27694]
  (2R)-2,3-dihydroxy-3-methylbutanoate = 3-methyl-2-oxobutanoate + H2O [RHEA:24809]

Not placed at a step:
Other members. Genes: ASPGLDRAFT_120144 (A0A1L9VT16)
